One subsystem of AGORA2 Acinetobacter lwoffii SH145, a genome-scale metabolic model of Acinetobacter lwoffii SH145, version 2.01: 4 reactions and 8 genes.

- 4-Hydroxybenzaldehyde (iJN746) + H2O + NADP+ -> 4-hydroxybenzoate + 2 H+ + NADPH in the cytosol. 4 Hydroxybenzaldehyde NADP oxidoreductase, encoded by WP_004278969.1.
- 4-hydroxybenzoate + H+ <-> CO2 + Phenol in the cytosol. 4 hydroxybenzoate carboxy lyase phenol forming, encoded by WP_004281264.1 or HMPREF0017_RS11750.
- 4-nitrophenyl phosphate(2-) + H2O -> H+ + phosphate + 4-Hydroxynitrobenzene, p-Nitrophenol in the cytosol. 4-Nitrophenyl phosphate phosphohydrolase (EC 3.1.3.1, 3.1.3.2, 3.1.3.41), encoded by WP_004280619.1 or HMPREF0017_RS10760 or WP_004281989.1 or WP_004280933.1.
- anthranilate + ATP <-> N-Adenylylanthranilate + Diphosphate in the cytosol. ATP:anthranilate N-adenylyltransferase, encoded by HMPREF0017_RS02970.

Subsystem: Aminobenzoate degradation